# Chromatin organisation > post-translational histone modification > histone acetylation > NuA4 histone acetyltransferase complex > module shared with NuA4/SWR1 complexes

Organism: Actinidia chinensis
Source: MapMan bin assignment (PLAZA 5.0)

Chromatin organisation > post-translational histone modification > histone acetylation > NuA4 histone acetyltransferase complex > module shared with NuA4/SWR1 complexes > component ARP4 (1):
- Actinidia35080

Chromatin organisation > post-translational histone modification > histone acetylation > NuA4 histone acetyltransferase complex > module shared with NuA4/SWR1 complexes > component YAF9 (3):
Actinidia14057 Actinidia17454 Actinidia22986

Chromatin organisation > post-translational histone modification > histone acetylation > NuA4 histone acetyltransferase complex > module shared with NuA4/SWR1 complexes > recruitment factor component SWC4 (3):
Actinidia17925, Actinidia20972, Actinidia21373

Identifier: 12.3.1.1.5
Parent bin: Chromatin organisation > post-translational histone modification > histone acetylation > NuA4 histone acetyltransferase complex
Child terms with annotated genes: Chromatin organisation > post-translational histone modification > histone acetylation > NuA4 histone acetyltransferase complex > module shared with NuA4/SWR1 complexes > component ARP4 (1); Chromatin organisation > post-translational histone modification > histone acetylation > NuA4 histone acetyltransferase complex > module shared with NuA4/SWR1 complexes > component YAF9 (3); Chromatin organisation > post-translational histone modification > histone acetylation > NuA4 histone acetyltransferase complex > module shared with NuA4/SWR1 complexes > recruitment factor component SWC4 (3)
